# RNA degradation - Trichosporon asahii var. asahii
KEGG pathway tasa03018
Organism: Trichosporon asahii var. asahii (Eukaryotes > Fungi > Basidiomycetes > Tremellomycetes)
Derived from the reference map by orthology, which does not show that the pathway is active here.
Class: Genetic Information Processing > Folding, sorting and degradation

## Interactions and regulation (reference wiring, genes placed by orthology)
* Key: -> activation, -| inhibition, => induced expression, =| repressed expression, --- binding, -+- dissociation, ..> indirect effect, -/- lost interaction, ... state change.
* A1Q1_07634 [PAN2] --- A1Q1_07184 [PAN3]
* A1Q1_08270 [PABPC] -> A1Q1_07184 [PAN3] (binding/association)
* A1Q1_08270 [PABPC] -> A1Q1_06411 [CNOT7_8]

## Genes
* A1Q1_03343: hydrolase [K12584; EC 3.6.1.59]
* A1Q1_04179: hypothetical protein [K07573]
* A1Q1_07523: S1 CSL4 protein [K07573]
* A1Q1_02094: exosome complex exonuclease rrp4 [K03679]
* A1Q1_05320: hypothetical protein [K12586]
* A1Q1_06873: hypothetical protein [K12589]
* A1Q1_01375: 3'-to-5' phosphorolytic exoribonuclease, Ski6p [K11600]
* A1Q1_02387: hypothetical protein [K12590]
* A1Q1_05274: exosome complex exonuclease rrp45 [K03678]
* A1Q1_01693: nucleolar exosome component, involved in rRNA processing and RNA degradation, Dis3p [K12585; EC 3.1.13.-]
* A1Q1_07058: hypothetical protein [K12591; EC 3.1.13.-]
* A1Q1_07234: hypothetical protein [K12592]
* A1Q1_04689: hypothetical protein [K03514; EC 2.7.7.19]
* A1Q1_07724: hypothetical protein [K12598; EC 5.6.2.6]
* A1Q1_07790: hypothetical protein [K12599; EC 5.6.2.6]
* A1Q1_00175: hypothetical protein [K12602]
* A1Q1_02104: component of the CCR4-NOT transcriptional complex, Ccr4p [K12603; EC 3.1.13.4]
* A1Q1_05958: 3'-5' exoribonuclease [K12604]
* A1Q1_05171: hypothetical protein [K12605]
* A1Q1_04328: hypothetical protein [K12580]
* A1Q1_03534: transcriptional repressor [K10643; EC 2.3.2.27]
* A1Q1_06411: ccr4-not transcription complex, subunit 7 [K12581]
* A1Q1_07134: regulation of transcription from Pol II promoter-related protein [K12606]
* A1Q1_06696: ATP-dependent transporter [K12608]
* A1Q1_03185: regulation of transcription from Pol II promoter-related protein [K12609]
* A1Q1_08270: polyadenylate-binding protein [K13126]
* A1Q1_07634: hypothetical protein [K12571; EC 3.1.13.4]
* A1Q1_07184: poly(A)-specific ribonuclease [K12572]
* A1Q1_03819: deadenylation-dependent decapping-related protein [K12613; EC 3.6.1.62]
* A1Q1_04442: ATP-dependent RNA helicase VAD1 [K12614; EC 5.6.2.7]
* A1Q1_03210: cytosolic small ribosomal subunit protein [K12617]
* A1Q1_03823: hypothetical protein [K12618; EC 3.1.13.-]
* A1Q1_02843: RNA cap binding protein [K12620]
* A1Q1_00713: glycine rich protein [K12623]
* A1Q1_01911: u6 snRNA-associated sm-like protein lsm6 [K12625]
* A1Q1_00091: hypothetical protein [K12626]
* A1Q1_04240: u6 snRNA-associated sm-like protein lsm8 [K12627]
* A1Q1_02686: phosphopyruvate hydratase [K01689; EC 4.2.1.11]
* A1Q1_05826: 6-phosphofructokinase [K00850; EC 2.7.1.11]
* A1Q1_02058: heat shock protein [K04043]
* A1Q1_03551: heat shock protein [K04077; EC 5.6.1.7]
